# Dydc2
Organism: Rattus norvegicus (translated from human by orthology)
Identifier: F8WFN8

Regulation collected from pathway and interaction resources:
1. Binding partners, no direction known: Nme5 [HINT, HPRD, IntAct, SPIKE; PMID 33961781, 16189514, 19447967, 31515488, 17145710]